A KEGG organism pathway
Organism: Methylovulum psychrotolerans (Prokaryotes > Bacteria > other Gammaproteobacteria > Methylovulum)
The steps and any description are KEGG's general ones. This genome's genes are matched to them by orthology.

Reaction sequence 1 (genes listed for only part of it):
1) GTP => 2,5-Diamino-6-(5-phospho-D-ribosylamino)pyrimidin-4(3H)-one. GTP + 4 H2O <=> Formate + 2,5-Diamino-6-(5-phospho-D-ribosylamino)pyrimidin-4(3H)-one + 2 Orthophosphate (R00425, EC 3.5.4.25). Catalysed by GTP cyclohydrolase II: ribA (CEK71_16695); 3,4-dihydroxy 2-butanone 4-phosphate synthase / GTP cyclohydrolase II: ribB (CEK71_00830), CEK71_15185.
2) 2,5-Diamino-6-(5-phospho-D-ribosylamino)pyrimidin-4(3H)-one => 5-Amino-6-(5'-phosphoribosylamino)uracil. 2,5-Diamino-6-(5-phospho-D-ribosylamino)pyrimidin-4(3H)-one + H2O <=> 5-Amino-6-(5'-phosphoribosylamino)uracil + Ammonia (R03459, EC 3.5.4.26). Catalysed by diaminohydroxyphosphoribosylaminopyrimidine deaminase / 5-amino-6-(5-phosphoribosylamino)uracil reductase: ribD (CEK71_00855).
3) 5-Amino-6-(5'-phosphoribosylamino)uracil => 5-Amino-6-(5'-phospho-D-ribitylamino)uracil. 5-Amino-6-(5'-phospho-D-ribitylamino)uracil + NADP+ <=> 5-Amino-6-(5'-phosphoribosylamino)uracil + NADPH + H+ (R03458, EC 1.1.1.193). Catalysed by diaminohydroxyphosphoribosylaminopyrimidine deaminase / 5-amino-6-(5-phosphoribosylamino)uracil reductase: ribD.
4) 5-Amino-6-(5'-phospho-D-ribitylamino)uracil => 5-Amino-6-(1-D-ribitylamino)uracil. Reaction R07280. No gene is listed for this step.
5) New starting compound: D-Ribulose 5-phosphate => L-3,4-Dihydroxybutan-2-one 4-phosphate. D-Ribulose 5-phosphate <=> L-3,4-Dihydroxybutan-2-one 4-phosphate + Formate (R07281, EC 4.1.99.12). Catalysed by 3,4-dihydroxy 2-butanone 4-phosphate synthase / GTP cyclohydrolase II: ribB, CEK71_15185.
6) 5-Amino-6-(1-D-ribitylamino)uracil + L-3,4-Dihydroxybutan-2-one 4-phosphate => 6,7-Dimethyl-8-(D-ribityl)lumazine. 5-Amino-6-(1-D-ribitylamino)uracil + L-3,4-Dihydroxybutan-2-one 4-phosphate <=> 6,7-Dimethyl-8-(D-ribityl)lumazine + 2 H2O + Orthophosphate (R04457, EC 2.5.1.78). Catalysed by 6,7-dimethyl-8-ribityllumazine synthase: CEK71_00825.
7) 6,7-Dimethyl-8-(D-ribityl)lumazine => Riboflavin. 2 6,7-Dimethyl-8-(D-ribityl)lumazine <=> Riboflavin + 5-Amino-6-(1-D-ribitylamino)uracil (R00066, EC 2.5.1.9). Catalysed by riboflavin synthase: CEK71_00835.
8) Riboflavin => FMN. ATP + Riboflavin <=> ADP + FMN (R00549, EC 2.7.1.26). Catalysed by riboflavin kinase / FMN adenylyltransferase: ribF (CEK71_05410).
9) FMN => FAD. ATP + FMN <=> Diphosphate + FAD (R00161, EC 2.7.7.2). Catalysed by riboflavin kinase / FMN adenylyltransferase: ribF.

Further reactions:
- Reduced FMN => Dimethylbenzimidazole. Reduced FMN + Oxygen <=> Dimethylbenzimidazole + D-Erythrose 4-phosphate + H2O (R09083, EC 1.13.11.79). Catalysed by 5,6-dimethylbenzimidazole synthase: bluB (CEK71_07165).
- Dimethylallyl phosphate + Reduced FMN => Prenylated FMNH2. Dimethylallyl phosphate + Reduced FMN <=> Prenylated FMNH2 + Orthophosphate (R11225, EC 2.5.1.129). Catalysed by flavin prenyltransferase: CEK71_10325.
- FMN => Reduced FMN. Reduced FMN + NADP+ <=> FMN + NADPH + H+ (R05706, EC 1.5.1.38). Catalysed by FMN reductase: msuE (CEK71_11265).
- Dimethylallyl diphosphate => Dimethylallyl phosphate. Dimethylallyl diphosphate + H2O <=> Dimethylallyl phosphate + Orthophosphate (R12896, EC 3.6.1.-). Catalysed by ADP-ribose diphosphatase: nudF (CEK71_08405), CEK71_17525.

The pathway described above: Riboflavin metabolism - Methylovulum psychrotolerans
KEGG pathway mpsy00740
Class: Metabolism > Metabolism of cofactors and vitamins
